# Vancomycin resistance - Alicyclobacillus fastidiosus
KEGG pathway afas01502
Organism: Alicyclobacillus fastidiosus (Prokaryotes > Bacteria > Bacilli > Alicyclobacillus)
Genes are placed on KEGG's reference pathway by orthology. The organism may not use every step.
Class: Human Diseases > Drug resistance: antimicrobial

## Genes
  NZD89_14840: D-alanine--D-alanine ligase [K01921; EC 6.3.2.4]
  NZD89_14845: UDP-N-acetylmuramoyl-tripeptide--D-alanyl-D-alanine ligase [K01929; EC 6.3.2.10]
  mraY (NZD89_19175): phospho-N-acetylmuramoyl-pentapeptide-transferase [K01000; EC 2.7.8.13]
  murG (NZD89_19160): undecaprenyldiphospho-muramoylpentapeptide beta-N-acetylglucosaminyltransferase [K02563; EC 2.4.1.227]
